A KEGG organism pathway
Organism: Oceanobacillus kimchii (Prokaryotes > Bacteria > Bacilli > Oceanobacillus)
Genes are placed on KEGG's reference pathway by orthology. The organism may not use every step.
Only part of this genome's gene assignments is listed here.

Genes
  rplJ (ACN6MR_18890): large subunit ribosomal protein L10 [K02864]
  rplK (ACN6MR_18880): large subunit ribosomal protein L11 [K02867]
  rplN (ACN6MR_18990): large subunit ribosomal protein L14 [K02874]
  rplO (ACN6MR_19035): large subunit ribosomal protein L15 [K02876]
  rplP (ACN6MR_18975): large subunit ribosomal protein L16 [K02878]
  rplR (ACN6MR_19020): large subunit ribosomal protein L18 [K02881]
  rplT (ACN6MR_10820): large subunit ribosomal protein L20 [K02887]
  rplU (ACN6MR_10260): large subunit ribosomal protein L21 [K02888]
  rplV (ACN6MR_18965): large subunit ribosomal protein L22 [K02890]
  rplW (ACN6MR_18950): large subunit ribosomal protein L23 [K02892]
  rplX (ACN6MR_18995): large subunit ribosomal protein L24 [K02895]
  rpmA (ACN6MR_10250): large subunit ribosomal protein L27 [K02899]
  rpmB (ACN6MR_07495): large subunit ribosomal protein L28 [K02902]
  rpmC (ACN6MR_18980): large subunit ribosomal protein L29 [K02904]
  rplC (ACN6MR_18940): large subunit ribosomal protein L3 [K02906]
  rpmD (ACN6MR_19030): large subunit ribosomal protein L30 [K02907]
  ACN6MR_15485: type B 50S ribosomal protein L31 [K02909]
  rpmG (ACN6MR_09615): large subunit ribosomal protein L33 [K02913]
  rpmG (ACN6MR_18865): large subunit ribosomal protein L33 [K02913]
  rpmH (ACN6MR_18270): large subunit ribosomal protein L34 [K02914]
  rpmJ (ACN6MR_19055): large subunit ribosomal protein L36 [K02919]
  rplE (ACN6MR_19000): large subunit ribosomal protein L5 [K02931]
  rplL (ACN6MR_18895): large subunit ribosomal protein L7/L12 [K02935]
  rplI (ACN6MR_18090): large subunit ribosomal protein L9 [K02939]
  rpsL (ACN6MR_18915): small subunit ribosomal protein S12 [K02950]
  rpsM (ACN6MR_19060): small subunit ribosomal protein S13 [K02952]
  rpsN (ACN6MR_17890): small subunit ribosomal protein S14 [K02954]
  rpsN (ACN6MR_19005): small subunit ribosomal protein S14 [K02954]
  rpsP (ACN6MR_07585): small subunit ribosomal protein S16 [K02959]
  rpsQ (ACN6MR_18985): small subunit ribosomal protein S17 [K02961]
  rpsR (ACN6MR_18175): small subunit ribosomal protein S18 [K02963]
  rpsS (ACN6MR_18960): small subunit ribosomal protein S19 [K02965]
  rpsB (ACN6MR_07855): small subunit ribosomal protein S2 [K02967]
  rpsU (ACN6MR_09835): small subunit ribosomal protein S21 [K02970]
  rpsC (ACN6MR_18970): small subunit ribosomal protein S3 [K02982]
  rpsD (ACN6MR_11095): small subunit ribosomal protein S4 [K02986]
  rpsE (ACN6MR_19025): small subunit ribosomal protein S5 [K02988]
  rpsF (ACN6MR_18185): small subunit ribosomal protein S6 [K02990]
  rpsG (ACN6MR_18920): small subunit ribosomal protein S7 [K02992]
  rpsH (ACN6MR_19010): small subunit ribosomal protein S8 [K02994]
  rpsI (ACN6MR_19105): small subunit ribosomal protein S9 [K02996]

This pathway is Ribosome - Oceanobacillus kimchii.
KEGG pathway okm03010
Class: Genetic Information Processing > Translation
